# Streptomycin biosynthesis - Dactylosporangium aurantiacum
KEGG pathway daur00521
Organism: Dactylosporangium aurantiacum (Prokaryotes > Bacteria > Actinomycetota > Dactylosporangium)
Derived from the reference map by orthology, which does not show that the pathway is active here.
Class: Metabolism > Biosynthesis of other secondary metabolites

Streptomycin is an aminocyclitol-aminoglycoside antibiotic produced by Streptomyces griseus. Streptomycin consists of aminocyclitol (streptidine), 6-deoxyhexose (streptose), and N-methyl-L-glucosamine moieties, which are formed by independent biosynthetic pathways. All of the moieties are derived from D-glucose. The streptidine moiety is synthesized via myo-inositol, which is then oxidized at C-1 and transaminated to give scyllo-inosamine. After phosphorylation, the compound is transamidinated by arginine. The same procedure is repeated at the C-3 position. The streptose moiety is made from D-glucose via a dTDP-glucose pathway. The exact biosynthetic route for the N-methyl-L-glucosamine moiety is unknown, though the biosynthetic gene cluster have been proposed.

[dTDP-L-Rha biosynthesis, Glc-1P => dTDP-L-Rha (module M00793, complete in this genome)]
1) D-Glucose 1-phosphate => dTDP-glucose. dTTP + D-Glucose 1-phosphate <=> Diphosphate + dTDP-glucose (R02328, EC 2.7.7.24). Catalysed by glucose-1-phosphate thymidylyltransferase: rfbA (Daura_36910), Daura_37935.
2) dTDP-glucose => dTDP-4-oxo-6-deoxy-D-glucose. dTDP-glucose <=> dTDP-4-oxo-6-deoxy-D-glucose + H2O (R06513, EC 4.2.1.46). Catalysed by dTDP-glucose 4,6-dehydratase: rfbB (Daura_36915), Daura_50785.
3) dTDP-4-oxo-6-deoxy-D-glucose <=> dTDP-4-dehydro-beta-L-rhamnose (R06514, EC 5.1.3.13). Catalysed by dTDP-4-dehydrorhamnose 3,5-epimerase: Daura_36905.
4) dTDP-4-dehydro-beta-L-rhamnose => dTDP-L-rhamnose. dTDP-L-rhamnose + NADP+ <=> dTDP-4-dehydro-beta-L-rhamnose + NADPH + H+ (R02777, EC 1.1.1.133). Catalysed by dTDP-4-dehydrorhamnose reductase: Daura_26445, rfbD (Daura_36920), Daura_40845.

[Further reactions]
D-Glucose 1-phosphate <=> D-Glucose 6-phosphate (R08639, EC 5.4.2.2). Catalysed by phosphoglucomutase: pgm (Daura_26000).
D-Glucose 6-phosphate <=> 1D-myo-Inositol 3-phosphate (R07324, EC 5.5.1.4). Catalysed by myo-inositol-1-phosphate synthase: Daura_10660, Daura_51320.
1D-myo-Inositol 3-phosphate => myo-Inositol. 1D-myo-Inositol 3-phosphate + H2O <=> myo-Inositol + Orthophosphate (R01187, EC 3.1.3.25). Catalysed by myo-inositol-1(or 4)-monophosphatase: Daura_08620, Daura_16860, Daura_23050.
D-Glucose => D-Glucose 6-phosphate. ATP + D-Glucose <=> ADP + D-Glucose 6-phosphate (R00299, EC 2.7.1.2). Catalysed by glucokinase: Daura_02390, Daura_19155, Daura_35985, Daura_43060.

[Compounds on the reference map, across all species]
D-Glucose; D-Glucose 6-phosphate; D-Glucose 1-phosphate; myo-Inositol; Streptomycin; dTDP-4-dehydro-beta-L-rhamnose; 2,4,6/3,5-Pentahydroxycyclohexanone; dTDP-glucose; Streptidine 6-phosphate; Streptomycin 6-phosphate; 1-Amino-1-deoxy-scyllo-inositol; Dihydrostreptomycin 6-phosphate; 1-Amino-1-deoxy-scyllo-inositol 4-phosphate; 1-Guanidino-1-deoxy-scyllo-inositol 4-phosphate; 1D-1-Guanidino-3-amino-1,3-dideoxy-scyllo-inositol; dTDP-L-rhamnose; dTDP-L-dihydrostreptose; 1D-myo-Inositol 3-phosphate; 1-Guanidino-1-deoxy-scyllo-inositol; 1D-1-Guanidino-1-deoxy-3-dehydro-scyllo-inositol; O-(1->4)-alpha-L-Dihydrostreptosyl-streptidine 6-phosphate; NDP-N-methyl-L-glucosamine; N1-Amidinostreptamine 6-phosphate; dTDP-4-oxo-6-deoxy-D-glucose

[Modules complete in this genome]
dTDP-L-Rha biosynthesis, Glc-1P => dTDP-L-Rha (M00793)

[Related pathways]
Polyketide sugar unit biosynthesis
